Development of root hair

Organism: Avena sativa
Source: Plant Reactome R-ASA-9639861; GO: root hair cell development (GO:0080147)

Inferred computationally, by protein orthology, from the curated rice pathway; names of forms and residue numbers follow that pathway's proteins.

Part of: Root structure development

Steps (the source gives no order):

(1) Expression of XXT1
Outputs: Homologues of XXT1
Location: cell wall
Where:
  Homologues of XXT1 = any of AVESA.00001b.r3.5Ag0000540, AVESA.00001b.r3.4Cg0003227, AVESA.00001b.r3.5Dg0000146

(2) Expression of CSLD1
Outputs: Homologues of CSLD1
Location: plasma membrane
Where:
  Homologues of CSLD1 = any of AVESA.00001b.r3.1Dg0001037, AVESA.00001b.r3.1Ag0001044

(3) Expression of FH1
Outputs: Homologues of FH1
Location: plasma membrane
Where:
  Homologues of FH1 = any of AVESA.00001b.r3.4Ag0003275, AVESA.00001b.r3.3Cg0003118, AVESA.00001b.r3.4Dg0002824

(4) Expression of SNDP1
Outputs: Homologues of SNDP1
Location: plasma membrane
Where:
  Homologues of SNDP1 = any of AVESA.00001b.r3.6Dg0000278, AVESA.00001b.r3.6Ag0000563

(5) Expression of AUX1
Outputs: Homologues of AUX1
Location: plasma membrane
Where:
  Homologues of AUX1 = any of AVESA.00001b.r3.4Ag0003073, AVESA.00001b.r3.3Cg0002910

(6) Expression of NOX3
Outputs: Homologues of NOX3
Location: plasma membrane
Where:
  Homologues of NOX3 = any of AVESA.00001b.r3.3Cg0002518, AVESA.00001b.r3.3Ag0002262, AVESA.00001b.r3.3Dg0001820

(7) Expression of ABIL2
Outputs: Homologues of PP2C-like
Location: cytosol
Where:
  Homologues of PP2C-like = any of AVESA.00001b.r3.1Ag0003726, AVESA.00001b.r3.1Ag0002224

(8) Expression of SAPK10
Outputs: Homologues of SnRK2-like
Location: cytosol
Where:
  Homologues of SnRK2-like = any of AVESA.00001b.r3.4Ag0000956, AVESA.00001b.r3.7Cg0001374, AVESA.00001b.r3.4Dg0001312

Participating genes (20): AVESA.00001b.r3.1Ag0001044, AVESA.00001b.r3.1Ag0002224, AVESA.00001b.r3.1Ag0003726, AVESA.00001b.r3.1Dg0001037, AVESA.00001b.r3.3Ag0002262, AVESA.00001b.r3.3Cg0002518, AVESA.00001b.r3.3Cg0002910, AVESA.00001b.r3.3Cg0003118, AVESA.00001b.r3.3Dg0001820, AVESA.00001b.r3.4Ag0000956, AVESA.00001b.r3.4Ag0003073, AVESA.00001b.r3.4Ag0003275, AVESA.00001b.r3.4Cg0003227, AVESA.00001b.r3.4Dg0001312, AVESA.00001b.r3.4Dg0002824, AVESA.00001b.r3.5Ag0000540, AVESA.00001b.r3.5Dg0000146, AVESA.00001b.r3.6Ag0000563, AVESA.00001b.r3.6Dg0000278, AVESA.00001b.r3.7Cg0001374